L-phenylalanine biosynthesis in Catenulispora acidiphila DSM 44928

Class: Amino-acid biosynthesis. Proteins placed by automatic annotation (unreviewed entries).

Sub-pathway: phenylpyruvate from prephenate
Step 1 of 1: prephenate dehydratase (EC 4.2.1.51). Genes: Caci_0097 (C7QHB3)
  prephenate + H(+) = 3-phenylpyruvate + CO2 + H2O [RHEA:21648]
